# Multi-process regulation > ppGpp (hyperphosphorylated guanylate) signalling > ppGpp hydrolase (RSH1)

Organism: Oryza sativa ssp. indica
Source: MapMan bin assignment (PLAZA 5.0)

Genes assigned to this bin (1):
- OsR498G0305916900.01

Identifier: 27.13.3
Parent bin: Multi-process regulation > ppGpp (hyperphosphorylated guanylate) signalling
